# Redox homeostasis > thiol-based redox regulation > thioredoxin activities > nucleoredoxin

Organism: Oryza alta
Source: MapMan bin assignment (PLAZA 5.0)

Genes assigned to this bin (11):
- GWHGAZTO005465
- GWHGAZTO024533
- GWHGAZTO024534
- GWHGAZTO031335
- GWHGAZTO057802
- GWHGAZTO074638
- GWHGAZTO074639
- GWHGAZTO074640
- GWHGAZTO074642
- GWHGAZTO074643
- GWHGAZTO081030

Identifier: 10.4.3.8
Parent bin: Redox homeostasis > thiol-based redox regulation > thioredoxin activities
